Pathway: Nicotinate and nicotinamide metabolism - Streptomyces inhibens
KEGG pathway sine00760
Organism: Streptomyces inhibens (Prokaryotes > Bacteria > Actinomycetota > Streptomyces)
Projected from a reference pathway through KEGG orthologs, so not all of it need apply to this organism.
Class: Metabolism > Metabolism of cofactors and vitamins

## NAD biosynthesis, aspartate => quinolinate => NAD (module M00115, complete in this genome)
1. L-Aspartate => Iminoaspartate. L-Aspartate + Oxygen <=> Iminoaspartate + Hydrogen peroxide (R00481, EC 1.4.3.16). Catalysed by L-aspartate oxidase: KI385_25905.
2. Iminoaspartate => Quinolinate. Quinolinate + 2 H2O + Orthophosphate <=> Iminoaspartate + Glycerone phosphate (R04292, EC 2.5.1.72). Catalysed by quinolinate synthase: nadA (KI385_13420).
3. Quinolinate => Nicotinate D-ribonucleotide. Nicotinate D-ribonucleotide + Diphosphate + CO2 <=> Quinolinate + 5-Phospho-alpha-D-ribose 1-diphosphate (R03348, EC 2.4.2.19). Catalysed by nicotinate-nucleotide pyrophosphorylase (carboxylating): nadC (KI385_25910).
4. Nicotinate D-ribonucleotide <=> Deamino-NAD+. ATP + Nicotinate D-ribonucleotide <=> Diphosphate + Deamino-NAD+ (R03005, EC 2.7.7.18). Catalysed by nicotinate-nucleotide adenylyltransferase: nadD (KI385_16260).
5. Deamino-NAD+ => NAD+. ATP + Deamino-NAD+ + Ammonia <=> AMP + Diphosphate + NAD+ (R00189, EC 6.3.1.5). Catalysed by NAD+ synthase: nadE (KI385_30920). Alternatively: ATP + Deamino-NAD+ + L-Glutamine + H2O <=> AMP + Diphosphate + NAD+ + L-Glutamate (R00257, EC 6.3.5.1). Catalysed by NAD+ synthase (glutamine-hydrolysing): KI385_13855.

## Nicotinate degradation, nicotinate => fumarate (module M00622, partly present)
1. Nicotinate => 6-Hydroxynicotinate. Reaction R09473. No gene is listed for this step.
2. 6-Hydroxynicotinate => 2,5-Dihydroxypyridine. Reaction R08764. No gene is listed for this step.
3. 2,5-Dihydroxypyridine => N-Formylmaleamic acid. 2,5-Dihydroxypyridine + Oxygen <=> N-Formylmaleamic acid (R09125, EC 1.13.11.9). Catalysed by 2,5-dihydroxypyridine 5,6-dioxygenase: KI385_04355.
4. N-Formylmaleamic acid => Maleamate. N-Formylmaleamic acid + H2O <=> Maleamate + Formate (R09126, EC 3.5.1.106). Catalysed by N-formylmaleamate deformylase: KI385_04395.
5. Maleamate => Maleic acid. Maleic acid + Ammonia <=> Maleamate + H2O (R03540, EC 3.5.1.107). Catalysed by maleamate amidohydrolase: KI385_04390.
6. Maleic acid <=> Fumarate (R01087, EC 5.2.1.1). Catalysed by maleate isomerase: KI385_04405, KI385_17410.

## Further reactions
Succinate semialdehyde => Succinate. Succinate semialdehyde + NAD+ + H2O <=> Succinate + NADH + H+ (R00713, EC 1.2.1.16). Catalysed by succinate-semialdehyde dehydrogenase / glutarate-semialdehyde dehydrogenase: KI385_27595, KI385_37120.
Succinate semialdehyde => Succinate. Succinate semialdehyde + NADP+ + H2O <=> Succinate + NADPH + H+ (R00714, EC 1.2.1.16, 1.2.1.79). Catalysed by succinate-semialdehyde dehydrogenase / glutarate-semialdehyde dehydrogenase: KI385_27595, KI385_37120.
Nicotinate D-ribonucleotide <=> Nicotinate. Nicotinate D-ribonucleotide + Diphosphate + ADP + Orthophosphate <=> Nicotinate + 5-Phospho-alpha-D-ribose 1-diphosphate + ATP + H2O + H+ (R01724, EC 6.3.4.21). Catalysed by nicotinate phosphoribosyltransferase: KI385_05585, KI385_17860.
Nicotinate D-ribonucleotide => Nicotinate D-ribonucleoside. Nicotinate D-ribonucleotide + H2O <=> Nicotinate D-ribonucleoside + Orthophosphate (R03346, EC 3.1.3.5). Catalysed by 5'-nucleotidase: KI385_09925, KI385_26645; 5'-nucleotidase: KI385_17510.
Nicotinate D-ribonucleoside <=> Nicotinate. Nicotinate D-ribonucleoside + Orthophosphate <=> Nicotinate + alpha-D-Ribose 1-phosphate + H+ (R02295, EC 2.4.2.1). Catalysed by purine-nucleoside phosphorylase: KI385_28460.
Deamino-NAD+ => Nicotinate D-ribonucleotide. Deamino-NAD+ + H2O <=> AMP + Nicotinate D-ribonucleotide (R03004, EC 3.6.1.22). Catalysed by NAD+ diphosphatase: nudC (KI385_29640).
Nicotinamide => Nicotinate. Nicotinamide + H2O <=> Nicotinate + Ammonia (R01268, EC 3.5.1.19). Catalysed by nicotinamidase/pyrazinamidase: KI385_17865.
NAD+ => Nicotinamide D-ribonucleotide. NAD+ + H2O <=> AMP + Nicotinamide D-ribonucleotide (R00103, EC 3.6.1.22). Catalysed by NAD+ diphosphatase: nudC.
Nicotinamide D-ribonucleotide <=> NAD+. ATP + Nicotinamide D-ribonucleotide <=> Diphosphate + NAD+ (R00137, EC 2.7.7.18). Catalysed by nicotinate-nucleotide adenylyltransferase: nadD.
NAD+ => NADP+. ATP + NAD+ <=> ADP + NADP+ (R00104, EC 2.7.1.23). Catalysed by NAD+ kinase: KI385_00495, KI385_11445.
NAD+ => Nicotinamide. NAD+ + Histone N6-acetyl-L-lysine + H2O <=> Nicotinamide + Histone-L-lysine + O-Acetyl-ADP-ribose + H+ (R10633, EC 2.3.1.286). Catalysed by NAD-dependent protein deacetylase/lipoamidase: KI385_35710.
NAD+ => Nicotinamide. NAD+ + Protein N6-acetyl-L-lysine + H2O <=> Nicotinamide + Protein lysine + O-Acetyl-ADP-ribose + H+ (R10634, EC 2.3.1.286). Catalysed by NAD-dependent protein deacetylase/lipoamidase: KI385_35710.
Nicotinamide D-ribonucleotide => Nicotinate D-ribonucleotide. Nicotinamide D-ribonucleotide + H2O <=> Nicotinate D-ribonucleotide + Ammonia (R02322, EC 3.5.1.42). Catalysed by nicotinamide-nucleotide amidase: KI385_32375.
Nicotinamide D-ribonucleotide => Nicotinamide-beta-riboside. Nicotinamide D-ribonucleotide + H2O <=> Nicotinamide-beta-riboside + Orthophosphate (R02323, EC 3.1.3.5). Catalysed by 5'-nucleotidase: KI385_09925, KI385_26645; 5'-nucleotidase: KI385_17510.
Nicotinamide-beta-riboside <=> Nicotinamide. Nicotinamide-beta-riboside + Orthophosphate <=> Nicotinamide + alpha-D-Ribose 1-phosphate (R02294, EC 2.4.2.1). Catalysed by purine-nucleoside phosphorylase: KI385_28460.

## Modules complete in this genome
NAD biosynthesis, aspartate => quinolinate => NAD (M00115)
